Menaquinone biosynthesis in Pedobacter cryoconitis

Class: Quinol/quinone metabolism. Proteins placed by automatic annotation (unreviewed entries).

Sub-pathway: menaquinol from 1,4-dihydroxy-2-naphthoate
Step 2 of 2: demethylmenaquinone methyltransferase (EC 2.1.1.163). Genes: menG (AY601_3378, A0A127VG01)
  a 2-demethylmenaquinol + S-adenosyl-L-methionine = a menaquinol + S-adenosyl-L-homocysteine + H(+) [RHEA:42640]

Not placed at a step:
Member: futalosine hydrolase (EC 3.2.2.26). Genes: mqnB (AY601_4379, A0A127VIX8)
  futalosine + H2O = dehypoxanthine futalosine + hypoxanthine [RHEA:25904]
Member: aminodeoxyfutalosine synthase (EC 2.5.1.120). Genes: mqnE (AY601_1708, A0A127VBR7)
  3-[(1-carboxyvinyl)-oxy]benzoate + S-adenosyl-L-methionine + H2O = 6-amino-6-deoxyfutalosine + hydrogencarbonate + L-methionine + H(+) [RHEA:33075]
Member: 5,8-dihydroxy-2-naphthoate synthase (EC 4.1.99.29). Genes: mqnD (AY601_4378, A0A127VJ45)
  cyclic dehypoxanthinylfutalosinate = 1,4-dihydroxy-6-naphthoate + dihydroxyacetone [RHEA:33087]
Member: chorismate dehydratase (EC 4.2.1.151). Genes: mqnA (AY601_1706, A0A127VBM6)
  chorismate = 3-[(1-carboxyvinyl)-oxy]benzoate + H2O [RHEA:40051]
